Redox homeostasis > controlled reactive oxygen generation
Triticum dicoccoides, MapMan bin assignment (PLAZA 5.0)

Identifier: 10.1
Parent bin: Redox homeostasis
Child terms with annotated genes: Redox homeostasis > controlled reactive oxygen generation > NADPH-oxidase (Rboh) (28); Redox homeostasis > controlled reactive oxygen generation > xanthine dehydrogenase (3)

Redox homeostasis > controlled reactive oxygen generation > NADPH-oxidase (Rboh) (28):
- TRIDC1BG048480
- TRIDC4BG054990
- TRIDC1BG048300
- TRIDC5BG048620
- LOC119301604 (respiratory burst oxidase homolog protein E-like)
- LOC119267938 (respiratory burst oxidase homolog protein B-like)
- TRIDC1BG049250
- TRIDC3AG050990
- LOC119282400 (respiratory burst oxidase homolog protein F-like)
- TRIDC1BG048470
- LOC119316569 (respiratory burst oxidase homolog protein E-like)
- TRIDC3BG057410
- TRIDC1AG042670
- TRIDC1AG043190
- TRIDC3BG046840
- LOC119275807 (respiratory burst oxidase homolog protein B-like)
- TRIDC1BG058390
- TRIDC5AG071110
- LOC119304214 (respiratory burst oxidase homolog protein B-like)
- TRIDC1AG051190
- LOC119292125 (respiratory burst oxidase homolog protein B-like)
- TRIDC5AG045090
- LOC119309490 (respiratory burst oxidase homolog protein E-like)
- TRIDC3AG041520
- TRIDC5AG015280
- LOC119320009 (respiratory burst oxidase homolog protein E-like)
- TRIDC5BG016490
- TRIDC1AG052520

Redox homeostasis > controlled reactive oxygen generation > xanthine dehydrogenase (3):
TRIDC1BG034230, TRIDC1AG027830, TRIDC6AG011290
